FAD biosynthesis in Mycoplasma putrefaciens KS1

Class: Cofactor biosynthesis. Proteins placed by automatic annotation (unreviewed entries).

Sub-pathway: FAD from FMN
Step 1 of 1: FAD synthase (EC 2.7.7.2). Genes: ribF (MPUT_0467, A0A7U3ZSR9)
  FMN + ATP + H(+) = FAD + diphosphate [RHEA:17237]
